Organism: Psittacicella hinzii. Proteins placed by automatic annotation (unreviewed entries).

Sub-pathway: malonyl-CoA from acetyl-CoA
Step 1 of 1: biotin carboxylase (EC 6.3.4.14). Genes: accC (CKF54_01690, A0A3A1YAB4), accC (CKF58_04705, A0A3A1YNH6)
  N(6)-biotinyl-L-lysyl-[protein] + hydrogencarbonate + ATP = N(6)-carboxybiotinyl-L-lysyl-[protein] + ADP + phosphate + H(+) [RHEA:13501]
Step 1 of 1: acetyl-CoA carboxytransferase (EC 2.1.3.15). Genes: accD (CKF54_02875, A0A3A1Y717), accA (CKF54_03815, A0A3A1Y9Z1), accD (CKF58_06800, A0A3A1YD74), accA (CKF58_00535, A0A3A1YQ82)
  N(6)-carboxybiotinyl-L-lysyl-[protein] + acetyl-CoA = N(6)-biotinyl-L-lysyl-[protein] + malonyl-CoA [RHEA:54728]

Pathway: malonyl-CoA biosynthesis (lipid metabolism) in Psittacicella hinzii.
